Mycolicibacterium sp. 46.1-1 (Dengtongchu/Genome-metabolic-model): Amino acid metabolism: Valine, Leucine and Isoleucine biosynthesis
Organism: Mycolicibacterium sp.
3 reactions and 2 genes.
The model file names no subsystems; reactions are grouped by the subsystem or pathway that their identifiers have in BiGG, VMH, KEGG or MetaCyc, so a group may be only a fragment of its pathway.

1. Acetolactate synthase (step 2)
   2-(alpha-Hydroxyethyl)thiamine diphosphate + Pyruvate -> (S)-2-Acetolactate + Thiamine diphosphate  (cytosol)
   Genes: NODE_11_length_171757_cov_43_788754_71 or NODE_2_length_509190_cov_56_511901_444

2. Ketol-acid reductoisomerase
   (S)-2-Aceto-2-hydroxybutanoate -> (R)-3-Hydroxy-3-methyl-2-oxopentanoate  (cytosol)

3. Ketol-acid reductoisomerase, (R)-2,3-Dihydroxy-3-methylpentanoate forming
   (R)-3-Hydroxy-3-methyl-2-oxopentanoate + H+ + NADPH -> (R)-2,3-Dihydroxy-3-methylpentanoate + NADP+  (cytosol)